Pathway: Cationic antimicrobial peptide (CAMP) resistance - Serratia liquefaciens
KEGG pathway slq01503
Organism: Serratia liquefaciens (Prokaryotes > Bacteria > Enterobacteria > Serratia)
Projected from a reference pathway through KEGG orthologs, so not all of it need apply to this organism.
Only part of this genome's gene assignments is listed here.
Class: Human Diseases > Drug resistance: antimicrobial

Cationic antimicrobial peptides (CAMPs) play an important role in host defense against microbial infection and are key components of the innate immune response. These are found among all classes of life ranging from prokaryotes to humans. In addition to the natural peptides, thousands of synthetic variants have been produced. CAMPs weaken the integrity of the bacterial inner and outer membranes and subsequently kill bacterial cells. On the other hand, bacteria have developed a number of mechanisms against CAMPs. These resistance mechanisms include decreased affinity to CAMPs by substitution of anionic cell surface constituents with cationic molecules; biosynthesis and crosslinking of cell envelope components; external trapping mechanisms that bind or neutralize the CAMPs by direct secretion of proteins, or the release of CAMPs binding molecules from the host cell surface; membrane efflux pumps; and production of peptidases.

[Interactions and regulation (reference wiring, genes placed by orthology)]
* C18G peptide activates M495_09850 [phoQ].
* M495_00890 [prtC] group (M495_00890 [prtC], M495_10175 [prtC], M495_11610 [prtC], M495_11825 [prtC]) inhibits LL-37.
* M495_01710 [basS] activates M495_01715 [basR].
* M495_01715 [basR] induces expression of M495_10675 [arnB], M495_10680 [arnC], M495_10685 [arnA], M495_10695 [arnT], M495_10700 [arnE], M495_10705 [arnF] and M495_10955 [eptA].
* M495_13115 [sapA] binds M495_13120 [sapB].
* M495_13130 [sapD] binds M495_13120 [sapB].
* M495_13135 [sapF] binds M495_13125 [sapC].
* M495_04880 [acrA]/M495_12325 [acrA]/M495_16075 [acrA] binds M495_04875 [acrB]/M495_12320 [acrB]/M495_16070 [acrB].
* The complex of M495_04880 [acrA]/M495_12325 [acrA]/M495_16075 [acrA] + M495_04875 [acrB]/M495_12320 [acrB]/M495_16070 [acrB] binds tolC.
* M495_11720 [lpxA]/M495_19690 [lpxA] activates KDO2-lipid A.

[Genes]
* M495_11720: acyl-ACP--UDP-N-acetylglucosamine O-acyltransferase [K00677; EC 2.3.1.129]
* M495_19690: UDP-N-acetylglucosamine acyltransferase [K00677; EC 2.3.1.129]
* M495_00890: serine 3-dehydrogenase [K01406; EC 3.4.24.40]
* M495_10175: hypothetical protein [K01406; EC 3.4.24.40]
* M495_11610: hypothetical protein [K01406; EC 3.4.24.40]
* M495_11825: serine 3-dehydrogenase [K01406; EC 3.4.24.40]
* M495_01465: N-acetylmuramoyl-L-alanine amidase [K01448; EC 3.5.1.28]
* M495_17845: N-acetylmuramoyl-L-alanine amidase [K01448; EC 3.5.1.28]
* M495_04880: multidrug transporter [K03585]
* M495_12325: acriflavine resistance protein E [K03585]
* M495_16075: hypothetical protein [K03585]
* M495_04175: thiol:disulfide interchange protein DsbA [K03673; EC 1.8.4.15]
* M495_24460: thiol-disulfide isomerase [K03673; EC 1.8.4.15]
* M495_10955: metal dependent hydrolase [K03760; EC 2.7.8.43]
* M495_23135: peptidyl-prolyl cis-trans isomerase [K03767; EC 5.2.1.8]
* M495_03310: serine endoprotease [K04771; EC 3.4.21.107]
* M495_10695: UDP phosphate-alpha-4-amino-4-deoxy-L-arabinose arabinosyl transferase [K07264; EC 2.4.2.43]
* M495_09850: sensor protein PhoQ [K07637; EC 2.7.13.3]
* cpxA (M495_24145): histidine kinase [K07640; EC 2.7.13.3]
* M495_01710: sensor protein BasS/PmrB [K07643; EC 2.7.13.3]
* M495_01715: XRE family transcriptional regulator [K07771]
* M495_10675: UDP-4-amino-4-deoxy-L-arabinose-oxoglutarate aminotransferase [K07806; EC 2.6.1.87]
* M495_10685: bifunctional UDP-glucuronic acid decarboxylase/UDP-4-amino-4-deoxy-L-arabinose formyltransferase [K10011; EC 2.1.2.13, 1.1.1.305]
* M495_10680: UDP phosphate 4-deoxy-4-formamido-L-arabinose transferase [K10012; EC 2.4.2.53]
* tolC (M495_21450): outer membrane channel protein [K12340]
* M495_10700: 4-amino-4-deoxy-L-arabinose-phospho-UDP flippase subunit E [K12962]
* M495_10705: 4-amino-4-deoxy-L-arabinose-phospho-UDP flippase subunit F [K12963]
* M495_04210: Lipid A palmitoyltransferase PagP [K12973; EC 2.3.1.251]
* M495_00470: phosphoethanolamine transferase [K12975; EC 2.7.8.42]
* M495_08690: phosphoethanolamine transferase [K12975; EC 2.7.8.42]
* M495_04875: multidrug transporter [K18138]
* M495_12320: multidrug transporter [K18138]
* M495_16070: multidrug transporter [K18138]
* M495_13115: SapA [K19226]
* M495_13120: peptide ABC transporter permease [K19227]
* M495_13125: peptide ABC transporter permease [K19228]
* M495_13130: peptide ABC transporter ATP-binding protein [K19229]
* M495_13135: peptide ABC transporter ATP-binding protein [K19230]
